# Novobiocin biosynthesis - Bacteroides mucinivorans CG01
KEGG pathway bmuc00401
Organism: Bacteroides mucinivorans CG01
Projected from a reference pathway through KEGG orthologs, so not all of it need apply to this organism.
Only part of this genome's gene assignments is listed here.
Class: Metabolism > Biosynthesis of other secondary metabolites

Reactions
L-Tyrosine <=> 3-(4-Hydroxyphenyl)pyruvate. L-Tyrosine + 2-Oxoglutarate <=> 3-(4-Hydroxyphenyl)pyruvate + L-Glutamate (R00734, EC 2.6.1.9). Catalysed by histidinol-phosphate aminotransferase: hisC (VCM39_14365).
